Protein glycosylation in Bifidobacterium mongoliense DSM 21395

Class: Protein modification. Proteins placed by automatic annotation (unreviewed entries).

Other members. Genes: BMON_1448 (A0A087C4I3)
